L-serine biosynthesis in Psychromicrobium silvestre

Class: Amino-acid biosynthesis. Proteins placed by automatic annotation (unreviewed entries).

Sub-pathway: L-serine from 3-phospho-D-glycerate
Step 1 of 3: phosphoglycerate dehydrogenase (EC 1.1.1.95); 2-oxoglutarate reductase (EC 1.1.1.399). Genes: FHU41_000885 (A0A7Y9LSA1)
  (2R)-3-phosphoglycerate + NAD(+) = 3-phosphooxypyruvate + NADH + H(+) [RHEA:12641]
  (R)-2-hydroxyglutarate + NAD(+) = 2-oxoglutarate + NADH + H(+) [RHEA:49612]
Step 2 of 3: phosphoserine transaminase (EC 2.6.1.52). Genes: FHU41_002599 (A0A7Y9S7X7)
  O-phospho-L-serine + 2-oxoglutarate = 3-phosphooxypyruvate + L-glutamate [RHEA:14329]
  4-(phosphooxy)-L-threonine + 2-oxoglutarate = (R)-3-hydroxy-2-oxo-4-phosphooxybutanoate + L-glutamate [RHEA:16573]
Step 3 of 3: phosphoserine phosphatase (EC 3.1.3.3). Genes: FHU41_000438 (A0A7Y9LRF2)
  O-phospho-L-serine + H2O = L-serine + phosphate [RHEA:21208]
  O-phospho-D-serine + H2O = D-serine + phosphate [RHEA:24873]
